Trehalose biosynthesis in Moheibacter sediminis

Class: Glycan biosynthesis. Proteins placed by automatic annotation (unreviewed entries).

Member: alpha,alpha-trehalose-phosphate synthase (UDP-forming) (EC 2.4.1.15). Genes: SAMN06296427_10199 (A0A1W1YA15)
  D-glucose 6-phosphate + UDP-alpha-D-glucose = alpha,alpha-trehalose 6-phosphate + UDP + H(+) [RHEA:18889]
